XMP biosynthesis via de novo pathway in Methylotenera oryzisoli

Class: Purine metabolism. Proteins placed by automatic annotation (unreviewed entries).

Sub-pathway: XMP from IMP
Step 1 of 1: IMP dehydrogenase (EC 1.1.1.205). Genes: guaB (C3Y98_06490, A0A4Y9VSI5)
  IMP + NAD(+) + H2O = XMP + NADH + H(+) [RHEA:11708]
